MapMan bin: Vesicle trafficking > post-Golgi trafficking > vesicle tethering > RAB-GTPase guanyl-nucleotide exchange > RAB-H1 GTPase nucleotide exchange factor (LOT)
Species: Phyllostachys edulis
Database: MapMan bin assignment (PLAZA 5.0)
Identifier: 22.3.4.3.1
Parent bin: Vesicle trafficking > post-Golgi trafficking > vesicle tethering > RAB-GTPase guanyl-nucleotide exchange

Genes assigned to this bin (3):
- PH02Gene42384
- PH02Gene42385
- PH02Gene25648
